7,8-dihydroneopterin triphosphate biosynthesis in Chryseobacterium formosense

Class: Cofactor biosynthesis. Proteins placed by automatic annotation (unreviewed entries).

Sub-pathway: 7,8-dihydroneopterin triphosphate from GTP
Step 1 of 1: GTP cyclohydrolase I (EC 3.5.4.16). Genes: folE (IX39_15470, A0A085Z300)
  GTP + H2O = 7,8-dihydroneopterin 3'-triphosphate + formate + H(+) [RHEA:17473]
